Pathway: Oxidative phosphorylation - Corynebacterium pseudodiphtheriticum
KEGG pathway cpsp00190
Organism: Corynebacterium pseudodiphtheriticum (Prokaryotes > Bacteria > Actinomycetota > Corynebacterium)
Derived from the reference map by orthology, which does not show that the pathway is active here.
Only part of this genome's gene assignments is listed here.
Class: Metabolism > Energy metabolism

Reactions:
* Succinate + Quinone => Fumarate + Hydroquinone. Quinone + Succinate <=> Hydroquinone + Fumarate (R02164, EC 1.3.5.1). Catalysed by succinate dehydrogenase flavoprotein subunit: L9H27_09245; succinate dehydrogenase iron-sulfur subunit: L9H27_09240; succinate dehydrogenase cytochrome b subunit: L9H27_09250.

Other genes on the map:
* L9H27_01685: inorganic diphosphatase [K01507; EC 3.6.1.1]
* atpB (L9H27_04375): F-type H+-transporting ATPase subunit a [K02108]
* atpA (L9H27_04395): F0F1 ATP synthase subunit alpha [K02111; EC 7.1.2.2, 7.2.2.1]
* atpD (L9H27_04405): F0F1 ATP synthase subunit beta [K02112; EC 7.1.2.2, 7.2.2.1]
* L9H27_05540: heme o synthase [K02257; EC 2.5.1.141]
* L9H27_05530: heme A synthase [K02259; EC 1.17.99.9]
* ctaD (L9H27_02270): cytochrome c oxidase subunit I [K02274; EC 7.1.1.9]
* L9H27_07255: cytochrome c oxidase subunit II [K02275; EC 7.1.1.9]
* L9H27_07245: heme-copper oxidase subunit III [K02276; EC 7.1.1.9]
* L9H27_05205: NAD(P)/FAD-dependent oxidoreductase [K03885; EC 1.6.5.9]
* L9H27_07240: cytochrome c [K03889; EC 7.1.1.8]
* L9H27_07235: ubiquinol-cytochrome c reductase iron-sulfur subunit [K03890; EC 7.1.1.8]
* L9H27_07230: cytochrome bc complex cytochrome b subunit [K03891; EC 7.1.1.8]
* ppk2 (L9H27_01670): polyphosphate kinase 2 [K22468; EC 2.7.4.34]
* L9H27_07250: cytochrome c oxidase subunit 4 [K27109; EC 7.1.1.9]

Modules complete in this genome:
* Cytochrome bc1 complex respiratory unit (M00151)
* Cytochrome c oxidase, prokaryotes (M00155)
* F-type ATPase, prokaryotes and chloroplasts (M00157)
